Purine metabolism in Photobacterium phosphoreum
Subsystem of Photobacterium_phosphoreum_S39_bc34_testmultiplegenomes (TheMEMOLab/SalmonMicrobialGenomeAtlas_SMGA), a genome-scale metabolic model of Photobacterium phosphoreum. It holds 81 reactions and 76 genes.
The model file names no subsystems; reactions are grouped by the subsystem or pathway that their identifiers have in BiGG, VMH, KEGG or MetaCyc, so a group may be only a fragment of its pathway.

reaction | equation | compartment | EC | gene rule | PMID
ATP diphosphohydrolase diphosphate forming | ATP + H2O → 2 H+ + Diphosphate + AMP | cytosol | 3.6.1.8 | Photobacterium_phosphoreum_S39_bc34__testmultiplegenomes.RAST.CDS.2336 | -
ATP diphosphate lyase cyclizing 3 5 cyclic AMP forming | ATP → H+ + Diphosphate + CAMP | cytosol | 4.6.1.1 | Photobacterium_phosphoreum_S39_bc34__testmultiplegenomes.RAST.CDS.1759 | -
adenosine 3 5 phosphate 5 nucleotidohydrolase | H2O + CAMP ⇌ H+ + AMP | cytosol | 3.1.4.17, 3.1.4.53 | Photobacterium_phosphoreum_S39_bc34__testmultiplegenomes.RAST.CDS.1495 or Photobacterium_phosphoreum_S39_bc34__testmultiplegenomes.RAST.CDS.2690 | -
P1 P4 bis5 adenosyl tetraphosphate nucleotidebisphosphohydrolase | H2O + P1,P4-Bis(5'-adenosyl) tetraphosphate → 2 ADP | cytosol | 3.6.1.41 | Photobacterium_phosphoreum_S39_bc34__testmultiplegenomes.RAST.CDS.1544 | -
ATP AMP phosphotransferase | ATP + H+ + AMP ⇌ 2 ADP | cytosol | 2.7.4.3 | Photobacterium_phosphoreum_S39_bc34__testmultiplegenomes.RAST.CDS.979 | -
Urea amidohydrolase | H2O + 2 H+ + Urea → CO2 + 2 Ammonium | cytosol | 3.5.1.5 | (Photobacterium_phosphoreum_S39_bc34__testmultiplegenomes.RAST.CDS.2735 and Photobacterium_phosphoreum_S39_bc34__testmultiplegenomes.RAST.CDS.2742 and Photobacterium_phosphoreum_S39_bc34__testmultiplegenomes.RAST.CDS.2741 and Photobacterium_phosphoreum_S39_bc34__testmultiplegenomes.RAST.CDS.2739) or (Photobacterium_phosphoreum_S39_bc34__testmultiplegenomes.RAST.CDS.2737 and (Photobacterium_phosphoreum_S39_bc34__testmultiplegenomes.RAST.CDS.3422 or Photobacterium_phosphoreum_S39_bc34__testmultiplegenomes.RAST.CDS.2736) and (Photobacterium_phosphoreum_S39_bc34__testmultiplegenomes.RAST.CDS.2738 or Photobacterium_phosphoreum_S39_bc34__testmultiplegenomes.RAST.CDS.3424)) | -
ATP carbamate phosphotransferase | ATP + CO2 + Ammonium ⇌ 2 H+ + ADP + Carbamoyl phosphate | cytosol | 2.7.2.2 | Photobacterium_phosphoreum_S39_bc34__testmultiplegenomes.RAST.CDS.1482 | -
Adenosine 5 monophosphate phosphohydrolase | H2O + AMP → Phosphate + Adenosine | cytosol | 3.1.3.5 | Photobacterium_phosphoreum_S39_bc34__testmultiplegenomes.RAST.CDS.2343 or (Photobacterium_phosphoreum_S39_bc34__testmultiplegenomes.RAST.CDS.3185 or Photobacterium_phosphoreum_S39_bc34__testmultiplegenomes.RAST.CDS.2519 or Photobacterium_phosphoreum_S39_bc34__testmultiplegenomes.RAST.CDS.2806 or Photobacterium_phosphoreum_S39_bc34__testmultiplegenomes.RAST.CDS.3563) | -
Adenosine aminohydrolase | H2O + H+ + Adenosine → Ammonium + Inosine | cytosol | 3.5.4.4 | Photobacterium_phosphoreum_S39_bc34__testmultiplegenomes.RAST.CDS.1733 | -
ATP inosine 5 phosphotransferase | ATP + Inosine → H+ + ADP + IMP | cytosol | 2.7.1.73 | Photobacterium_phosphoreum_S39_bc34__testmultiplegenomes.RAST.CDS.977 or Photobacterium_phosphoreum_S39_bc34__testmultiplegenomes.RAST.CDS.463 | -
Inosine 5 monophosphate phosphohydrolase | H2O + IMP → Phosphate + Inosine | cytosol | 3.1.3.5, 3.1.3.99 | Photobacterium_phosphoreum_S39_bc34__testmultiplegenomes.RAST.CDS.2343 or (Photobacterium_phosphoreum_S39_bc34__testmultiplegenomes.RAST.CDS.3185 or Photobacterium_phosphoreum_S39_bc34__testmultiplegenomes.RAST.CDS.2519 or Photobacterium_phosphoreum_S39_bc34__testmultiplegenomes.RAST.CDS.2806 or Photobacterium_phosphoreum_S39_bc34__testmultiplegenomes.RAST.CDS.3563) or (Photobacterium_phosphoreum_S39_bc34__testmultiplegenomes.RAST.CDS.1895 or Photobacterium_phosphoreum_S39_bc34__testmultiplegenomes.RAST.CDS.2343 or Photobacterium_phosphoreum_S39_bc34__testmultiplegenomes.RAST.CDS.1265) | -
Inosine ribohydrolase | H2O + Inosine ⇌ D-Ribose + Hypoxanthine | cytosol | 3.2.2.1, 3.2.2.2, 3.2.2.8 | Photobacterium_phosphoreum_S39_bc34__testmultiplegenomes.RAST.CDS.3838 | -
IMP diphosphate phospho D ribosyltransferase | 5-Phospho-alpha-D-ribose 1-diphosphate + Hypoxanthine → H+ + Diphosphate + IMP | cytosol | 2.4.2.8 | Photobacterium_phosphoreum_S39_bc34__testmultiplegenomes.RAST.CDS.2243 | -
IMP 1 2 hydrolase decyclizing | H2O + IMP ⇌ 5-Formamido-1-(5-phospho-D-ribosyl)imidazole-4-carboxamide | cytosol | 2.1.2.3, 3.5.4.10 | Photobacterium_phosphoreum_S39_bc34__testmultiplegenomes.RAST.CDS.1670 | -
10 Formyltetrahydrofolate 5 phosphoribosyl 5 amino 4 imidazolecarboxamide formyltransferase | 10-Formyltetrahydrofolate + 5-Amino-1-(5-Phospho-D-ribosyl)imidazole-4-carboxamide ⇌ 5,6,7,8-Tetrahydrofolate + 5-Formamido-1-(5-phospho-D-ribosyl)imidazole-4-carboxamide | cytosol | 2.1.2.3 | Photobacterium_phosphoreum_S39_bc34__testmultiplegenomes.RAST.CDS.1670 | -
10 Formyltetrahydrofolate 5 phosphoribosylglycinamide formyltransferase | 10-Formyltetrahydrofolate + N1-(5-Phospho-D-ribosyl)glycinamide ⇌ H+ + 5,6,7,8-Tetrahydrofolate + N2-Formyl-N1-(5-phospho-D-ribosyl)glycinamide | cytosol | 2.1.2.2 | Photobacterium_phosphoreum_S39_bc34__testmultiplegenomes.RAST.CDS.2466 | -
5 Phosphoribosylformylglycinamide L glutamine amido ligase ADP forming | ATP + H2O + L-Glutamine + N2-Formyl-N1-(5-phospho-D-ribosyl)glycinamide → H+ + ADP + Phosphate + L-Glutamate + 2-(Formamido)-N1-(5-phospho-D-ribosyl)acetamidine | cytosol | 6.3.5.3 | Photobacterium_phosphoreum_S39_bc34__testmultiplegenomes.RAST.CDS.1212 and Photobacterium_phosphoreum_S39_bc34__testmultiplegenomes.RAST.CDS.1212 | -
2 Formamido N1 5 phosphoribosylacetamidine cyclo ligase ADP forming | ATP + 2-(Formamido)-N1-(5-phospho-D-ribosyl)acetamidine → H+ + ADP + Phosphate + 5-amino-1-(5-phospho-D-ribosyl)imidazole | cytosol | 6.3.3.1 | Photobacterium_phosphoreum_S39_bc34__testmultiplegenomes.RAST.CDS.2467 | -
5 amino 1 5 phospho D ribosylimidazole carbon dioxide ligase ADP forming | ATP + Bicarbonate + 5-amino-1-(5-phospho-D-ribosyl)imidazole → H+ + ADP + Phosphate + 5-phosphoribosyl-5-carboxyaminoimidazole | cytosol | 6.3.4.18 | Photobacterium_phosphoreum_S39_bc34__testmultiplegenomes.RAST.CDS.1797 | -
5 carboxyamino 1 5 phospho D ribosylimidazole carboxymutase | 5-phosphoribosyl-5-carboxyaminoimidazole ⇌ 5-amino-1-(5-phospho-D-ribosyl)imidazole-4-carboxylate | cytosol | 5.4.99.18 | Photobacterium_phosphoreum_S39_bc34__testmultiplegenomes.RAST.CDS.1796 | -
1 5 Phosphoribosyl 5 amino 4 carboxyimidazole L aspartate ligase ADP forming | ATP + L-Aspartate + 5-amino-1-(5-phospho-D-ribosyl)imidazole-4-carboxylate → H+ + ADP + Phosphate + (S)-2-[5-Amino-1-(5-phospho-D-ribosyl)imidazole-4-carboxamido]succinate | cytosol | 6.3.2.6 | Photobacterium_phosphoreum_S39_bc34__testmultiplegenomes.RAST.CDS.3019 | -
1 5 Phosphoribosyl 5 amino 4 N succinocarboxamide imidazole AMP lyase | (S)-2-[5-Amino-1-(5-phospho-D-ribosyl)imidazole-4-carboxamido]succinate ⇌ H+ + Fumarate + 5-Amino-1-(5-Phospho-D-ribosyl)imidazole-4-carboxamide | cytosol | 4.3.2.2 | Photobacterium_phosphoreum_S39_bc34__testmultiplegenomes.RAST.CDS.2784 | -
1 5 Phosphoribosyl 5 amino 4 imidazolecarboxamide pyrophosphate phosphoribosyltransferase | H+ + Diphosphate + 5-Amino-1-(5-Phospho-D-ribosyl)imidazole-4-carboxamide ⇌ 5-Phospho-alpha-D-ribose 1-diphosphate + 5a4icamide | cytosol | 2.4.2.7 | Photobacterium_phosphoreum_S39_bc34__testmultiplegenomes.RAST.CDS.986 | -
AMP diphosphate phospho D ribosyltransferase | 5-Phospho-alpha-D-ribose 1-diphosphate + Adenine → H+ + Diphosphate + AMP | cytosol | 2.4.2.7, 2.4.2.8 | Photobacterium_phosphoreum_S39_bc34__testmultiplegenomes.RAST.CDS.986 | -
5 phosphoribosylamine diphosphate phospho alpha D ribosyltransferase glutamate amidating | H2O + L-Glutamine + 5-Phospho-alpha-D-ribose 1-diphosphate → H+ + Diphosphate + L-Glutamate + 5-Phospho-beta-D-ribosylamine | cytosol | 2.4.2.14 | Photobacterium_phosphoreum_S39_bc34__testmultiplegenomes.RAST.CDS.2656 | -
5 Phospho D ribosylamine glycine ligase ADP forming | ATP + Glycine + 5-Phospho-beta-D-ribosylamine → H+ + ADP + Phosphate + N1-(5-Phospho-D-ribosyl)glycinamide | cytosol | 6.3.4.13 | Photobacterium_phosphoreum_S39_bc34__testmultiplegenomes.RAST.CDS.1671 | -
GMP diphosphate 5 phospho alpha D ribosyltransferase | 5-Phospho-alpha-D-ribose 1-diphosphate + Guanine → H+ + Diphosphate + GMP | cytosol | 2.4.2.22, 2.4.2.7, 2.4.2.8 | Photobacterium_phosphoreum_S39_bc34__testmultiplegenomes.RAST.CDS.2243 or Photobacterium_phosphoreum_S39_bc34__testmultiplegenomes.RAST.CDS.1173 | -
ATP GMP phosphotransferase | ATP + H+ + GMP ⇌ ADP + GDP | cytosol | 2.7.4.8 | Photobacterium_phosphoreum_S39_bc34__testmultiplegenomes.RAST.CDS.1982 | -
inosine 5 phosphate NADP plus oxidoreductase aminating | 2 H+ + Nicotinamide adenine dinucleotide phosphate - reduced + GMP → Ammonium + Nicotinamide adenine dinucleotide phosphate + IMP | cytosol | 1.6.6.8, 1.7.1.7 | Photobacterium_phosphoreum_S39_bc34__testmultiplegenomes.RAST.CDS.4069 | -
IMP NAD plus oxidoreductase | H2O + Nicotinamide adenine dinucleotide + IMP ⇌ H+ + Nicotinamide adenine dinucleotide - reduced + Xanthosine 5'-phosphate | cytosol | 1.1.1.205 | Photobacterium_phosphoreum_S39_bc34__testmultiplegenomes.RAST.CDS.1221 | -
Xanthosine 5 phosphate L glutamine amido ligase AMP forming | ATP + H2O + L-Glutamine + Xanthosine 5'-phosphate → 3 H+ + Diphosphate + AMP + L-Glutamate + GMP | cytosol | 6.3.5.2 | Photobacterium_phosphoreum_S39_bc34__testmultiplegenomes.RAST.CDS.1220 or Photobacterium_phosphoreum_S39_bc34__testmultiplegenomes.RAST.CDS.1220 | -
Guanosine 5 monophosphate phosphohydrolase | H2O + GMP → Phosphate + Guanosine | cytosol | 3.1.3.5 | Photobacterium_phosphoreum_S39_bc34__testmultiplegenomes.RAST.CDS.2343 or (Photobacterium_phosphoreum_S39_bc34__testmultiplegenomes.RAST.CDS.3563 or Photobacterium_phosphoreum_S39_bc34__testmultiplegenomes.RAST.CDS.2806 or Photobacterium_phosphoreum_S39_bc34__testmultiplegenomes.RAST.CDS.2519 or Photobacterium_phosphoreum_S39_bc34__testmultiplegenomes.RAST.CDS.3185) or (Photobacterium_phosphoreum_S39_bc34__testmultiplegenomes.RAST.CDS.2343 or Photobacterium_phosphoreum_S39_bc34__testmultiplegenomes.RAST.CDS.1895 or Photobacterium_phosphoreum_S39_bc34__testmultiplegenomes.RAST.CDS.1265) | -
ATP guanosine 5 phosphotransferase | ATP + Guanosine → H+ + ADP + GMP | cytosol | 2.7.1.73 | Photobacterium_phosphoreum_S39_bc34__testmultiplegenomes.RAST.CDS.977 or Photobacterium_phosphoreum_S39_bc34__testmultiplegenomes.RAST.CDS.463 | -
Guanosine ribohydrolase | H2O + Guanosine ⇌ D-Ribose + Guanine | cytosol | 3.2.2.1, 3.2.2.8 | Photobacterium_phosphoreum_S39_bc34__testmultiplegenomes.RAST.CDS.3838 | -
Guanine aminohydrolase | H2O + H+ + Guanine → Ammonium + Xanthine | cytosol | 3.5.4.3 | Photobacterium_phosphoreum_S39_bc34__testmultiplegenomes.RAST.CDS.4302 | -
XMP pyrophosphate phosphoribosyltransferase | 5-Phospho-alpha-D-ribose 1-diphosphate + Xanthine → H+ + Diphosphate + Xanthosine 5'-phosphate | cytosol | 2.4.2.22, 2.4.2.8 | Photobacterium_phosphoreum_S39_bc34__testmultiplegenomes.RAST.CDS.1173 or Photobacterium_phosphoreum_S39_bc34__testmultiplegenomes.RAST.CDS.3686 | -
Xanthosine 5 phosphate phosphohydrolase | H2O + Xanthosine 5'-phosphate → Phosphate + Xanthosine | cytosol | 3.1.3.5 | Photobacterium_phosphoreum_S39_bc34__testmultiplegenomes.RAST.CDS.2343 or (Photobacterium_phosphoreum_S39_bc34__testmultiplegenomes.RAST.CDS.3185 or Photobacterium_phosphoreum_S39_bc34__testmultiplegenomes.RAST.CDS.2519 or Photobacterium_phosphoreum_S39_bc34__testmultiplegenomes.RAST.CDS.2806 or Photobacterium_phosphoreum_S39_bc34__testmultiplegenomes.RAST.CDS.3563) or (Photobacterium_phosphoreum_S39_bc34__testmultiplegenomes.RAST.CDS.1265 or Photobacterium_phosphoreum_S39_bc34__testmultiplegenomes.RAST.CDS.1895 or Photobacterium_phosphoreum_S39_bc34__testmultiplegenomes.RAST.CDS.2343) | -
Xanthosine ribohydrolase | H2O + Xanthosine ⇌ D-Ribose + Xanthine | cytosol | 3.2.2.1, 3.2.2.8 | Photobacterium_phosphoreum_S39_bc34__testmultiplegenomes.RAST.CDS.3838 | -
Xanthosine orthophosphate ribosyltransferase | Phosphate + Xanthosine ⇌ Alpha-D-Ribose 1-phosphate + Xanthine | cytosol | 2.4.2.-, 2.4.2.1 | Photobacterium_phosphoreum_S39_bc34__testmultiplegenomes.RAST.CDS.3131 or Photobacterium_phosphoreum_S39_bc34__testmultiplegenomes.RAST.CDS.2635 or Photobacterium_phosphoreum_S39_bc34__testmultiplegenomes.RAST.CDS.1341 | -
Adenosine phosphate alpha D ribosyltransferase | Phosphate + Adenosine ⇌ Adenine + Alpha-D-Ribose 1-phosphate | cytosol | 2.4.2.1 | Photobacterium_phosphoreum_S39_bc34__testmultiplegenomes.RAST.CDS.3131 or Photobacterium_phosphoreum_S39_bc34__testmultiplegenomes.RAST.CDS.1341 or Photobacterium_phosphoreum_S39_bc34__testmultiplegenomes.RAST.CDS.2635 | -
Deoxyadenosine orthophosphate ribosyltransferase | Phosphate + Deoxyadenosine ⇌ Adenine + 2-Deoxy-D-ribose 1-phosphate | cytosol | 2.4.2.1 | Photobacterium_phosphoreum_S39_bc34__testmultiplegenomes.RAST.CDS.3131 or Photobacterium_phosphoreum_S39_bc34__testmultiplegenomes.RAST.CDS.1341 or Photobacterium_phosphoreum_S39_bc34__testmultiplegenomes.RAST.CDS.2635 | -
Deoxyguanosine orthophosphate ribosyltransferase | Phosphate + Deoxyguanosine ⇌ Guanine + 2-Deoxy-D-ribose 1-phosphate | cytosol | 2.4.2.1, 2.4.2.4 | Photobacterium_phosphoreum_S39_bc34__testmultiplegenomes.RAST.CDS.1341 or Photobacterium_phosphoreum_S39_bc34__testmultiplegenomes.RAST.CDS.2635 or Photobacterium_phosphoreum_S39_bc34__testmultiplegenomes.RAST.CDS.3131 | -
Deoxyinosine orthophosphate ribosyltransferase | Phosphate + Deoxyinosine ⇌ Hypoxanthine + 2-Deoxy-D-ribose 1-phosphate | cytosol | 2.4.2.1, 2.4.2.4 | Photobacterium_phosphoreum_S39_bc34__testmultiplegenomes.RAST.CDS.3131 or Photobacterium_phosphoreum_S39_bc34__testmultiplegenomes.RAST.CDS.1341 or Photobacterium_phosphoreum_S39_bc34__testmultiplegenomes.RAST.CDS.2635 | -
inosine phosphate alpha D ribosyltransferase | Phosphate + Inosine ⇌ Alpha-D-Ribose 1-phosphate + Hypoxanthine | cytosol | 2.4.2.1, 2.4.2.15 | Photobacterium_phosphoreum_S39_bc34__testmultiplegenomes.RAST.CDS.1341 or Photobacterium_phosphoreum_S39_bc34__testmultiplegenomes.RAST.CDS.2635 or Photobacterium_phosphoreum_S39_bc34__testmultiplegenomes.RAST.CDS.3131 | -
guanosine phosphate alpha D ribosyltransferase | Phosphate + Guanosine ⇌ Alpha-D-Ribose 1-phosphate + Guanine | cytosol | 2.4.2.1, 2.4.2.15 | Photobacterium_phosphoreum_S39_bc34__testmultiplegenomes.RAST.CDS.1341 or Photobacterium_phosphoreum_S39_bc34__testmultiplegenomes.RAST.CDS.2635 or Photobacterium_phosphoreum_S39_bc34__testmultiplegenomes.RAST.CDS.3131 | -
IMP L aspartate ligase GDP forming | GTP + L-Aspartate + IMP → 2 H+ + Phosphate + GDP + N6-(1,2-Dicarboxyethyl)-AMP | cytosol | 6.3.4.4 | Photobacterium_phosphoreum_S39_bc34__testmultiplegenomes.RAST.CDS.4018 or Photobacterium_phosphoreum_S39_bc34__testmultiplegenomes.RAST.CDS.1609 | -
N6 1 2 dicarboxyethylAMP AMP lyase fumarate forming | N6-(1,2-Dicarboxyethyl)-AMP ⇌ AMP + Fumarate | cytosol | 4.3.2.2 | Photobacterium_phosphoreum_S39_bc34__testmultiplegenomes.RAST.CDS.2784 or Photobacterium_phosphoreum_S39_bc34__testmultiplegenomes.RAST.CDS.2784 | -
ATP GDP phosphotransferase | ATP + GDP ⇌ ADP + GTP | cytosol | 2.7.4.6 | Photobacterium_phosphoreum_S39_bc34__testmultiplegenomes.RAST.CDS.1233 | -
GTP phosphohydrolase | H2O + GTP → H+ + Phosphate + GDP | cytosol | 3.6.1.15, 3.6.1.5, 3.6.5.1 | Photobacterium_phosphoreum_S39_bc34__testmultiplegenomes.RAST.CDS.1621 | -
GTP diphosphohydrolase diphosphate forming | H2O + GTP → 2 H+ + Diphosphate + GMP | cytosol | 3.6.1.19, 3.6.1.8 | Photobacterium_phosphoreum_S39_bc34__testmultiplegenomes.RAST.CDS.2336 | -
ATP GTP 3 diphosphotransferase | ATP + GTP → 2 H+ + AMP + Guanosine 3'-diphosphate 5'-triphosphate | cytosol | 2.7.6.5 | Photobacterium_phosphoreum_S39_bc34__testmultiplegenomes.RAST.CDS.2335 or Photobacterium_phosphoreum_S39_bc34__testmultiplegenomes.RAST.CDS.1980 or Photobacterium_phosphoreum_S39_bc34__testmultiplegenomes.RAST.CDS.3319 | -
guanosine 3 diphosphate 5 triphosphate 5 phosphohydrolase | H2O + Guanosine 3'-diphosphate 5'-triphosphate → H+ + Phosphate + Guanosine 3',5'-bis(diphosphate) | cytosol | 3.6.1.11, 3.6.1.40 | Photobacterium_phosphoreum_S39_bc34__testmultiplegenomes.RAST.CDS.1895 or Photobacterium_phosphoreum_S39_bc34__testmultiplegenomes.RAST.CDS.1894 | -
guanosine 3 5 bisdiphosphate 3 diphosphohydrolase | H2O + Guanosine 3',5'-bis(diphosphate) → Diphosphate + GDP | cytosol | 3.1.7.2 | Photobacterium_phosphoreum_S39_bc34__testmultiplegenomes.RAST.CDS.1980 | -
GTP pyruvate 2 O phosphotransferase | Pyruvate + GTP → H+ + Phosphoenolpyruvate + GDP | cytosol | 2.7.1.40 | Photobacterium_phosphoreum_S39_bc34__testmultiplegenomes.RAST.CDS.787 or Photobacterium_phosphoreum_S39_bc34__testmultiplegenomes.RAST.CDS.4349 or Photobacterium_phosphoreum_S39_bc34__testmultiplegenomes.RAST.CDS.1519 | -
dATP pyruvate 2 O phosphotransferase | Pyruvate + DATP ⇌ H+ + Phosphoenolpyruvate + DADP | cytosol | 2.7.1.40 | Photobacterium_phosphoreum_S39_bc34__testmultiplegenomes.RAST.CDS.787 or Photobacterium_phosphoreum_S39_bc34__testmultiplegenomes.RAST.CDS.1519 or Photobacterium_phosphoreum_S39_bc34__testmultiplegenomes.RAST.CDS.4349 | -
ATP dADP phosphotransferase | ATP + DADP ⇌ ADP + DATP | cytosol | 2.7.4.6 | Photobacterium_phosphoreum_S39_bc34__testmultiplegenomes.RAST.CDS.1233 | -
ATP dAMP phosphotransferase | ATP + H+ + DAMP ⇌ ADP + DADP | cytosol | 2.7.4.11, 2.7.4.3 | Photobacterium_phosphoreum_S39_bc34__testmultiplegenomes.RAST.CDS.979 | -
dGTP pyruvate 2 O phosphotransferase | Pyruvate + DGTP ⇌ H+ + Phosphoenolpyruvate + DGDP | cytosol | 2.7.1.40 | Photobacterium_phosphoreum_S39_bc34__testmultiplegenomes.RAST.CDS.787 or Photobacterium_phosphoreum_S39_bc34__testmultiplegenomes.RAST.CDS.4349 or Photobacterium_phosphoreum_S39_bc34__testmultiplegenomes.RAST.CDS.1519 | -
ATP dGDP phosphotransferase | ATP + DGDP ⇌ ADP + DGTP | cytosol | 2.7.4.6 | Photobacterium_phosphoreum_S39_bc34__testmultiplegenomes.RAST.CDS.1233 | -
2 Deoxyguanosine 5 triphosphate diphosphohydrolase | H2O + DGTP → 2 H+ + Diphosphate + DGMP | cytosol | 3.6.1.-, 3.6.1.19 | Photobacterium_phosphoreum_S39_bc34__testmultiplegenomes.RAST.CDS.2336 | -
2 Deoxyguanosine 5 monophosphate phosphohydrolase | H2O + DGMP → Phosphate + Deoxyguanosine | cytosol | 3.1.3.5 | (Photobacterium_phosphoreum_S39_bc34__testmultiplegenomes.RAST.CDS.1895 or Photobacterium_phosphoreum_S39_bc34__testmultiplegenomes.RAST.CDS.2343 or Photobacterium_phosphoreum_S39_bc34__testmultiplegenomes.RAST.CDS.1265) or Photobacterium_phosphoreum_S39_bc34__testmultiplegenomes.RAST.CDS.2343 or (Photobacterium_phosphoreum_S39_bc34__testmultiplegenomes.RAST.CDS.3563 or Photobacterium_phosphoreum_S39_bc34__testmultiplegenomes.RAST.CDS.2806 or Photobacterium_phosphoreum_S39_bc34__testmultiplegenomes.RAST.CDS.2519 or Photobacterium_phosphoreum_S39_bc34__testmultiplegenomes.RAST.CDS.3185) | -
dGTP triphosphohydrolase | Inorganic triphosphate + Deoxyguanosine → H2O + DGTP | cytosol | 3.1.5.1 | unknown gene | -
ATP dGMP phosphotransferase | ATP + H+ + DGMP ⇌ ADP + DGDP | cytosol | 2.7.4.12, 2.7.4.8 | Photobacterium_phosphoreum_S39_bc34__testmultiplegenomes.RAST.CDS.1982 | -
ATP sulfate adenylyltransferase | ATP + Sulfate ⇌ Diphosphate + Adenosine 5'-phosphosulfate | cytosol | 2.7.7.4 | Photobacterium_phosphoreum_S39_bc34__testmultiplegenomes.RAST.CDS.1573 or Photobacterium_phosphoreum_S39_bc34__testmultiplegenomes.RAST.CDS.1572 | -
ATP adenylylsulfate 3 phosphotransferase | ATP + Adenosine 5'-phosphosulfate → H+ + ADP + 3'-Phosphoadenylyl sulfate | cytosol | 2.7.1.25 | Photobacterium_phosphoreum_S39_bc34__testmultiplegenomes.RAST.CDS.1570 | -
ADP ribose ribophosphohydrolase | H2O + ADPribose → 2 H+ + AMP + Alpha-D-Ribose 5-phosphate | cytosol | 3.6.1.-, 3.6.1.13, 3.6.1.21 | Photobacterium_phosphoreum_S39_bc34__testmultiplegenomes.RAST.CDS.1168 or Photobacterium_phosphoreum_S39_bc34__testmultiplegenomes.RAST.CDS.3659 or Photobacterium_phosphoreum_S39_bc34__testmultiplegenomes.RAST.CDS.1497 | -
2 Deoxyadenosine 5 monophosphate phosphohydrolase | H2O + DAMP → Phosphate + Deoxyadenosine | cytosol | 3.1.3.5 | (Photobacterium_phosphoreum_S39_bc34__testmultiplegenomes.RAST.CDS.2806 or Photobacterium_phosphoreum_S39_bc34__testmultiplegenomes.RAST.CDS.3563 or Photobacterium_phosphoreum_S39_bc34__testmultiplegenomes.RAST.CDS.3185 or Photobacterium_phosphoreum_S39_bc34__testmultiplegenomes.RAST.CDS.2519) or Photobacterium_phosphoreum_S39_bc34__testmultiplegenomes.RAST.CDS.2343 or (Photobacterium_phosphoreum_S39_bc34__testmultiplegenomes.RAST.CDS.1265 or Photobacterium_phosphoreum_S39_bc34__testmultiplegenomes.RAST.CDS.2343 or Photobacterium_phosphoreum_S39_bc34__testmultiplegenomes.RAST.CDS.1895) | -
Deoxyadenosine aminohydrolase | H2O + H+ + Deoxyadenosine → Ammonium + Deoxyinosine | cytosol | 3.5.4.4 | Photobacterium_phosphoreum_S39_bc34__testmultiplegenomes.RAST.CDS.1733 | -
XTP pyrophosphohydrolase | H2O + XTP → 2 H+ + Diphosphate + Xanthosine 5'-phosphate | cytosol | 3.6.1.-, 3.6.1.19, 3.6.1.66 | Photobacterium_phosphoreum_S39_bc34__testmultiplegenomes.RAST.CDS.2262 | -
ATP dIDP phosphotransferase | ATP + DIDP; 2'-deoxyinosine-5'-diphosphate(3-) ⇌ ADP + DITP(4-) | cytosol | 2.7.4.6 | Photobacterium_phosphoreum_S39_bc34__testmultiplegenomes.RAST.CDS.1233 | -
2 Deoxyinosine 5 triphosphate pyrophosphohydrolase | H2O + DITP(4-) → 2 H+ + Diphosphate + DIMP C10H12N4O7P | cytosol | 3.6.1.-, 3.6.1.19 | Photobacterium_phosphoreum_S39_bc34__testmultiplegenomes.RAST.CDS.2262 | -
2 3 Cyclic AMP 3 nucleotidohydrolase | H2O + 2',3'-Cyclic AMP → H+ + 3 AMP | cytosol | 3.1.4.16 | Photobacterium_phosphoreum_S39_bc34__testmultiplegenomes.RAST.CDS.1575 or Photobacterium_phosphoreum_S39_bc34__testmultiplegenomes.RAST.CDS.2806 | -
2 3 Cyclic GMP 3 nucleotidohydrolase | H2O + 2',3'-Cyclic GMP → H+ + Guanosine 3 phosphate | cytosol | 3.1.4.16 | Photobacterium_phosphoreum_S39_bc34__testmultiplegenomes.RAST.CDS.2806 or Photobacterium_phosphoreum_S39_bc34__testmultiplegenomes.RAST.CDS.1575 | -
R06605 | 5hxudidzcba → CO2 + alltn_R | cytosol | - | unknown gene | -
2 Deoxyadenosine 5 diphosphate oxidized thioredoxin 2 oxidoreductase | ADP + Reduced thioredoxin → H2O + DADP + Oxidized thioredoxin | cytosol | 1.17.4.1 | (Photobacterium_phosphoreum_S39_bc34__testmultiplegenomes.RAST.CDS.336 and Photobacterium_phosphoreum_S39_bc34__testmultiplegenomes.RAST.CDS.335 and Photobacterium_phosphoreum_S39_bc34__testmultiplegenomes.RAST.CDS.334) or Photobacterium_phosphoreum_S39_bc34__testmultiplegenomes.RAST.CDS.824 or Photobacterium_phosphoreum_S39_bc34__testmultiplegenomes.RAST.CDS.823 | -
2 Deoxyadenosine 5 triphosphate oxydized thioredoxin 2 oxidoreductase | ATP + Reduced thioredoxin → H2O + DATP + Oxidized thioredoxin | cytosol | 1.17.4.2 | Photobacterium_phosphoreum_S39_bc34__testmultiplegenomes.RAST.CDS.3952 | -
2 Deoxyguanosine 5 diphosphate oxidized thioredoxin 2 oxidoreductase | GDP + Reduced thioredoxin → H2O + DGDP + Oxidized thioredoxin | cytosol | 1.17.4.1 | (Photobacterium_phosphoreum_S39_bc34__testmultiplegenomes.RAST.CDS.336 and Photobacterium_phosphoreum_S39_bc34__testmultiplegenomes.RAST.CDS.334 and Photobacterium_phosphoreum_S39_bc34__testmultiplegenomes.RAST.CDS.335) or Photobacterium_phosphoreum_S39_bc34__testmultiplegenomes.RAST.CDS.1897 or Photobacterium_phosphoreum_S39_bc34__testmultiplegenomes.RAST.CDS.824 or Photobacterium_phosphoreum_S39_bc34__testmultiplegenomes.RAST.CDS.823 | -
2 Deoxyguanosine 5 triphosphate oxydized thioredoxin 2 oxidoreductase | GTP + Reduced thioredoxin → H2O + DGTP + Oxidized thioredoxin | cytosol | 1.17.4.2 | Photobacterium_phosphoreum_S39_bc34__testmultiplegenomes.RAST.CDS.3952 | -
ITP phosphohydrolase | H2O + ITP → H+ + Phosphate + IDP | cytosol | 3.6.1.-, 3.6.1.15, 3.6.1.5 | Photobacterium_phosphoreum_S39_bc34__testmultiplegenomes.RAST.CDS.1329 | -
ATP IDP phosphotransferase | ATP + IDP ⇌ ADP + ITP | cytosol | 2.7.4.6 | Photobacterium_phosphoreum_S39_bc34__testmultiplegenomes.RAST.CDS.1233 | -
Inosine 5 triphosphate pyrophosphohydrolase | H2O + ITP → 2 H+ + Diphosphate + IMP | cytosol | 3.6.1.-, 3.6.1.19, 3.6.1.8 | Photobacterium_phosphoreum_S39_bc34__testmultiplegenomes.RAST.CDS.2262 | -